MapMan bin: Secondary metabolism > terpenoids > mevalonate pathway > mevalonate diphosphate decarboxylase
Species: Zostera marina
Database: MapMan bin assignment (PLAZA 5.0)
Identifier: 9.1.1.6
Parent bin: Secondary metabolism > terpenoids > mevalonate pathway

Genes assigned to this bin (1):
- Zosma03g20400
